Target: Asb5
Organism: Rattus norvegicus (translated from human by orthology)
Evidence: text mining, prediction, high-throughput screens or automatic expansion of pathway diagrams; not curated as such by hand
Identifier: A0A8I6GE39

Text-mined or predicted regulation:
- Transcription factors without a cited paper, each regulates transcription of Asb5: A0A8I5ZMQ8, A6IHU9, Foxa1, Tfap2c [PAZAR, DoRothEA confidence D]; Mitf [ARACNe-GTEx, PAZAR, DoRothEA confidence D]